Organism: Penelope pileata. Proteins placed by automatic annotation (unreviewed entries).

Sub-pathway: D-ribose 5-phosphate from D-ribulose 5-phosphate (non-oxidative stage)
Step 1 of 1: ribose-5-phosphate isomerase (EC 5.3.1.6). Genes: Rpia (PENPIL_R02643, A0A851P6D8)
  aldehydo-D-ribose 5-phosphate = D-ribulose 5-phosphate [RHEA:14657]

Sub-pathway: D-glyceraldehyde 3-phosphate and beta-D-fructose 6-phosphate from D-ribose 5-phosphate and D-xylulose 5-phosphate (non-oxidative stage)
Step 2 of 3: transaldolase (EC 2.2.1.2). Genes: Taldo1 (PENPIL_R12671, A0A851P927)
  D-sedoheptulose 7-phosphate + D-glyceraldehyde 3-phosphate = D-erythrose 4-phosphate + beta-D-fructose 6-phosphate [RHEA:17053]

Sub-pathway: D-ribulose 5-phosphate from D-glucose 6-phosphate (oxidative stage)
Step 2 of 3: 6-phosphogluconolactonase (EC 3.1.1.31); glucose-6-phosphate dehydrogenase (NADP(+)) (EC 1.1.1.49); glucose-6-phosphate dehydrogenase [NAD(P)(+)] (EC 1.1.1.363); glucose 1-dehydrogenase [NAD(P)(+)] (EC 1.1.1.47). Genes: H6pd (PENPIL_R05348, A0A851N531)
  6-phospho-D-glucono-1,5-lactone + H2O = 6-phospho-D-gluconate + H(+) [RHEA:12556]
  D-glucose 6-phosphate + NADP(+) = 6-phospho-D-glucono-1,5-lactone + NADPH + H(+) [RHEA:15841]
  D-glucose 6-phosphate + NAD(+) = 6-phospho-D-glucono-1,5-lactone + NADH + H(+) [RHEA:38215]
  D-glucose 6-sulfate + NADP(+) = 6-sulfo-D-glucono-1,5-lactone + NADPH + H(+) [RHEA:62080]
  D-glucose + NAD(+) = D-glucono-1,5-lactone + NADH + H(+) [RHEA:14293]
  2-deoxy-D-glucose 6-phosphate + NADP(+) = 2-deoxy-6-phospho-D-glucono-1,5-lactone + NADPH + H(+) [RHEA:62068]
  D-galactose 6-phosphate + NADP(+) = 6-phospho-D-galactono-1,5-lactone + NADPH + H(+) [RHEA:62072]
  D-glucose + NADP(+) = D-glucono-1,5-lactone + NADPH + H(+) [RHEA:14405]
  D-glucosamine 6-phosphate + NADP(+) = 2-amino-2-deoxy-6-phospho-D-glucono-1,5-lactone + NADPH + 2 H(+) [RHEA:62088]
  D-galactose 6-phosphate + NAD(+) = 6-phospho-D-galactono-1,5-lactone + NADH + H(+) [RHEA:62076]
  2-deoxy-D-glucose 6-phosphate + NAD(+) = 2-deoxy-6-phospho-D-glucono-1,5-lactone + NADH + H(+) [RHEA:62064]
Step 3 of 3: phosphogluconate dehydrogenase (NADP(+)-dependent, decarboxylating) (EC 1.1.1.44). Genes: Pgd (PENPIL_R00814, A0A851NYY1)
  6-phospho-D-gluconate + NADP(+) = D-ribulose 5-phosphate + CO2 + NADPH [RHEA:10116]

Pathway: pentose phosphate pathway (carbohydrate degradation) in Penelope pileata.
